Ribosome 30S subunit in Halovenus salina JCM 30072

Genome GCF_026410925.1 (Euryarchaeota); 15 of 21 orthologous groups present.

- RpsB, Ribosomal protein S2 (COG0052): OSC37_RS04305 (WP_267163376.1, 251 aa)
- RpsC, Ribosomal protein S3 (COG0092): OSC37_RS00085 (WP_267162566.1, 308 aa)
- RpsD, Ribosomal protein S4 or related protein (COG0522): OSC37_RS04355 (WP_267163384.1, 174 aa)
- RpsE, Ribosomal protein S5 (COG0098): OSC37_RS00155 (WP_267162579.1, 211 aa)
- RpsG, Ribosomal protein S7 (COG0049): OSC37_RS06910 (WP_267163859.1, 201 aa)
- RpsH, Ribosomal protein S8 (COG0096): OSC37_RS00130 (WP_267162575.1, 130 aa)
- RpsI, Ribosomal protein S9 (COG0103): OSC37_RS04325 (WP_267163380.1, 132 aa)
- RpsJ, Ribosomal protein S10 (COG0051): OSC37_RS11850 (WP_267161656.1, 107 aa), OSC37_RS13815 (WP_267162018.1, 102 aa)
- RpsK, Ribosomal protein S11 (COG0100): OSC37_RS04350 (WP_092699906.1, 128 aa)
- RpsL, Ribosomal protein S12 (COG0048): OSC37_RS06915 (WP_092698248.1, 142 aa)
- RpsM, Ribosomal protein S13 (COG0099): OSC37_RS04360 (WP_267163385.1, 169 aa)
- RpsN, Ribosomal protein S14 (COG0199): OSC37_RS00125 (WP_267162574.1, 60 aa), OSC37_RS06060 (WP_267163701.1, 53 aa)
- RpsO, Ribosomal protein S15P/S13E (COG0184): OSC37_RS15365 (WP_267162314.1, 153 aa)
- RpsQ, Ribosomal protein S17 (COG0186): OSC37_RS00100 (WP_267162569.1, 117 aa)
- RpsS, Ribosomal protein S19 (COG0185): OSC37_RS00075 (WP_267162564.1, 141 aa)
Not found in this genome: RpsA (COG0539), RpsF (COG0360), RpsP (COG0228), RpsR (COG0238), RpsT (COG0268), RpsU (COG0828)
